Threonine and Lysine Metabolism in Dermatophilus congolensis DSM 44180 NBRC 105199
Subsystem of EMBL GEMs Dermatophilus congolensis DSM 44180 NBRC 105199, a genome-scale metabolic model of Dermatophilus congolensis DSM 44180 NBRC 105199. It holds 13 reactions and 15 genes.
The model file names no subsystems; reactions are grouped by the subsystem or pathway that their identifiers have in BiGG, VMH, KEGG or MetaCyc, so a group may be only a fragment of its pathway.

1. Aspartate kinase, EC 2.7.2.4
   L-Aspartate + ATP <=> 4-Phospho-L-aspartate + ADP  (cytosol)
   Genes: CKV89_RS02935 [WP_028327530_1]

2. Aspartate-semialdehyde dehydrogenase, EC 1.2.1.11
   L-Aspartate 4-semialdehyde + NADP+ + Phosphate <=> 4-Phospho-L-aspartate + H+ + NADPH  (cytosol)
   Genes: CKV89_RS01030 [WP_028327383_1]

3. L-allo-threonine dehydrogenase, EC 1.1.1.381
   L-Allo-threonine + NADP+ <=> L-2-Amino-3-oxobutanoate + H+ + NADPH  (cytosol)

4. Homoserine dehydrogenase (NADPH), EC 1.1.1.3
   L-Homoserine + NADP+ <=> L-Aspartate 4-semialdehyde + H+ + NADPH  (cytosol)
   Genes: CKV89_RS04550 [WP_034400942_1]

5. Dihydrodipicolinate synthase
   L-Aspartate 4-semialdehyde + Pyruvate => 2,3-Dihydrodipicolinate + H+ + 2 H2O  (cytosol)
   Genes: CKV89_RS01525 [WP_028327305_1] or dapA [WP_028327673_1]

6. Dihydrodipicolinate reductase (NADPH), EC 1.3.1.26
   2,3-Dihydrodipicolinate + H+ + NADPH => NADP+ + 2,3,4,5-Tetrahydrodipicolinate  (cytosol)
   Genes: WP_084441284.1

7. Tetrahydrodipicolinate succinylase, EC 2.3.1.117
   H2O + Succinyl-CoA + 2,3,4,5-Tetrahydrodipicolinate => CoA + N-Succinyl-2-L-amino-6-oxoheptanedioate  (cytosol)
   Genes: dapD [WP_028326488_1] or CKV89_RS10935 [WP_028326699_1]

8. Succinyldiaminopimelate transaminase, EC 2.6.1.17
   2-Oxoglutarate + N-Succinyl-LL-2,6-diaminoheptanedioate <=> L-Glutamate + N-Succinyl-2-L-amino-6-oxoheptanedioate  (cytosol)
   Genes: dapC [WP_034400634_1]

9. Homoserine kinase, EC 2.7.1.39
   ATP + L-Homoserine => ADP + H+ + O-Phospho-L-homoserine  (cytosol)
   Genes: WP_028327104.1

10. Threonine synthase, EC 4.2.3.1
   H2O + O-Phospho-L-homoserine => Phosphate + L-Threonine  (cytosol)
   Genes: thrC [WP_028326448_1]

11. Succinyl-diaminopimelate desuccinylase, EC 3.5.1.18
   H2O + N-Succinyl-LL-2,6-diaminoheptanedioate => LL-2,6-Diaminoheptanedioate + Succinate  (cytosol)
   Genes: dapE [WP_028326487_1]

12. Diaminopimelate epimerase, EC 5.1.1.7
   LL-2,6-Diaminoheptanedioate <=> Meso-2,6-Diaminoheptanedioate  (cytosol)
   Genes: dapF [WP_028327689_1]

13. Diaminopimelate decarboxylase, EC 4.1.1.20
   Meso-2,6-Diaminoheptanedioate + H+ => CO2 + L-Lysine  (cytosol)
   Genes: lysA [WP_028327106_1] or CKV89_RS04005 [WP_028327826_1]

Genes: CKV89_RS01030, CKV89_RS02935, lysA, CKV89_RS04005, dapF, WP_084441284.1, CKV89_RS01525, dapA, CKV89_RS04550, WP_028327104.1, dapE, dapC, dapD, CKV89_RS10935, thrC